Molybdopterin biosynthesis in [Clostridium] fimetarium

Class: Cofactor biosynthesis. Proteins placed by automatic annotation (unreviewed entries).

Member: molybdopterin molybdotransferase (EC 2.10.1.1). Genes: SAMN05421659_11385 (A0A1I0RAY3), SAMN05421659_1156 (A0A1I0REZ8), SAMN05421659_1155 (A0A1I0RF16)
  adenylyl-molybdopterin + molybdate = Mo-molybdopterin + AMP + H(+) [RHEA:35047]
Member: GTP 3',8-cyclase (EC 4.1.99.22). Genes: moaA (SAMN05421659_11383, A0A1I0RAI5), SAMN05421659_11511 (A0A1I0RF39)
  GTP + AH2 + S-adenosyl-L-methionine = (8S)-3',8-cyclo-7,8-dihydroguanosine 5'-triphosphate + 5'-deoxyadenosine + L-methionine + A + H(+) [RHEA:49576]
Member: cyclic pyranopterin monophosphate synthase (EC 4.6.1.17). Genes: moaC (SAMN05421659_11384, A0A1I0RAK5), moaC (SAMN05421659_11512, A0A1I0RFM8)
  (8S)-3',8-cyclo-7,8-dihydroguanosine 5'-triphosphate = cyclic pyranopterin phosphate + diphosphate [RHEA:49580]
Other members. Genes: SAMN05421659_11381 (A0A1I0RC72), SAMN05421659_11510 (A0A1I0RFN0)
